Molybdopterin biosynthesis in Salix dunnii

Class: Cofactor biosynthesis. Proteins placed by automatic annotation (unreviewed entries).

Member: molybdopterin synthase (EC 2.8.1.12). Genes: SADUNF_Sadunf16G0156700 (A0A835JBW6)
  2 [molybdopterin-synthase sulfur-carrier protein]-C-terminal-Gly-aminoethanethioate + cyclic pyranopterin phosphate + H2O = molybdopterin + 2 [molybdopterin-synthase sulfur-carrier protein]-C-terminal Gly-Gly + 2 H(+) [RHEA:26333]
Member: molybdopterin molybdotransferase (EC 2.10.1.1); molybdopterin adenylyltransferase (EC 2.7.7.75). Genes: SADUNF_Sadunf09G0125800 (A0A835N0G7)
  adenylyl-molybdopterin + molybdate = Mo-molybdopterin + AMP + H(+) [RHEA:35047]
  molybdopterin + ATP + H(+) = adenylyl-molybdopterin + diphosphate [RHEA:31331]
Member: molybdopterin-synthase adenylyltransferase (EC 2.7.7.80); molybdopterin synthase sulfurtransferase (EC 2.8.1.11). Genes: MOCS3 (SADUNF_Sadunf16G0231400, A0A835MR10)
  [molybdopterin-synthase sulfur-carrier protein]-C-terminal Gly-Gly + ATP + H(+) = [molybdopterin-synthase sulfur-carrier protein]-C-terminal Gly-Gly-AMP + diphosphate [RHEA:43616]
  [molybdopterin-synthase sulfur-carrier protein]-C-terminal Gly-Gly-AMP + S-sulfanyl-L-cysteinyl-[cysteine desulfurase] + AH2 = [molybdopterin-synthase sulfur-carrier protein]-C-terminal-Gly-aminoethanethioate + L-cysteinyl-[cysteine desulfurase] + A + AMP + 2 H(+) [RHEA:48612]
Member: GTP 3',8-cyclase (EC 4.1.99.22). Genes: SADUNF_Sadunf09G0016100 (A0A835JPY9)
  GTP + AH2 + S-adenosyl-L-methionine = (8S)-3',8-cyclo-7,8-dihydroguanosine 5'-triphosphate + 5'-deoxyadenosine + L-methionine + A + H(+) [RHEA:49576]
Member: cyclic pyranopterin monophosphate synthase (EC 4.6.1.17). Genes: SADUNF_Sadunf14G0070400 (A0A835JI36)
  (8S)-3',8-cyclo-7,8-dihydroguanosine 5'-triphosphate = cyclic pyranopterin phosphate + diphosphate [RHEA:49580]
Other members. Genes: SADUNF_Sadunf19G0076000 (A0A835MHW2)
